Organism: Neobacillus thermocopriae. Proteins placed by automatic annotation (unreviewed entries).

Sub-pathway: UDP-alpha-D-glucuronate from UDP-alpha-D-glucose
Step 1 of 1: UDP-glucose 6-dehydrogenase (EC 1.1.1.22). Genes: G4Z05_01110 (A0A6B3TMG2)
  UDP-alpha-D-glucose + 2 NAD(+) + H2O = UDP-alpha-D-glucuronate + 2 NADH + 3 H(+) [RHEA:23596]

Pathway: UDP-alpha-D-glucuronate biosynthesis (nucleotide-sugar biosynthesis) in Neobacillus thermocopriae.
